Toluene degradation in Mycobacterium basiliense
Subsystem of 2094119.3 (emmamglass/ProbioticsAndWomensHealth), a genome-scale metabolic model of Mycobacterium basiliense. It holds 5 reactions and 12 genes.
The model file names no subsystems; reactions are grouped by the subsystem or pathway that their identifiers have in BiGG, VMH, KEGG or MetaCyc, so a group may be only a fragment of its pathway.
Identifiers like mav:MAV_2740 are KEGG genes, often of other species, which seem to stand in for this genome's matching genes.

1. R05599, EC 4.2.1.-
   E-Phenylitaconyl-CoA + H2O <=> (Hydroxymethylphenyl)succinyl-CoA  (cytosol)
   Genes: mav:MAV_2740 or fal:FRAAL3397

2. Dienelactone Hydrolase, EC 3.1.1.45
   2-Chloro-5-methyl-cis-dienelactone + H2O <=> 2-Chloro-5-methylmaleylacetate + H+  (cytosol)
   Genes: mkn:MKAN_04810 or mul:MUL_2272 or tpx:Turpa_0281 or mmae:MMARE11_34690 or kal:KALB_5842 or mkn:MKAN_25070

3. Dienelactone Hydrolase, EC 3.1.1.45
   3-Chloro-2-methylmaleylacetate + H+ => 3-Chloro-2-methyldienelactone + H2O  (cytosol)
   Genes: mkn:MKAN_04810 or mul:MUL_2272 or tpx:Turpa_0281 or mmae:MMARE11_34690 or kal:KALB_5842 or mkn:MKAN_25070

4. rxn03867, EC 2.3.1.-, 2.3.1.M17
   Benzoylsuccinyl-CoA + CoA <=> Succinyl-CoA + Benzoyl-CoA  (cytosol)
   Genes: azi:AzCIB_4526

5. rxn03868, EC 2.8.3.15
   Benzylsuccinate + Succinyl-CoA <=> Benzylsuccinyl-CoA + Succinate  (cytosol)
   Genes: bue:BRPE67_CCDS05380 or rdi:CMV14_18955 or hdh:G5B40_14185